Steroid degradation - Chryseobacterium lactis
KEGG pathway clac00984
Organism: Chryseobacterium lactis (Prokaryotes > Bacteria > Bacteroidota > Chryseobacterium)
Projected from a reference pathway through KEGG orthologs, so not all of it need apply to this organism.
Class: Metabolism > Xenobiotics biodegradation and metabolism

[Reactions]
- Cholesterol => Cholest-4-en-3-one. Cholesterol + Oxygen <=> Cholest-4-en-3-one + Hydrogen peroxide (R01459, EC 1.1.3.6). Catalysed by cholesterol oxidase: EG342_10590.
- 3-[(3aS,4S,5R,7aS)-5-Hydroxy-7a-methyl-1-oxooctahydro-1H-inden-4-yl]-3-oxopropanoyl-CoA => Acetyl-CoA + (3aS,4S,5R,7aS)-5-Hydroxy-7a-methyl-1-oxooctahydro-1H-indene-4-carboxyl-CoA. 3-[(3aS,4S,5R,7aS)-5-Hydroxy-7a-methyl-1-oxooctahydro-1H-inden-4-yl]-3-oxopropanoyl-CoA + CoA <=> (3aS,4S,5R,7aS)-5-Hydroxy-7a-methyl-1-oxooctahydro-1H-indene-4-carboxyl-CoA + Acetyl-CoA (R13479, EC 2.3.1.16). Catalysed by acetyl-CoA acyltransferase: EG342_16895.
- 9-Carboxy-6-methyl-3,7-dioxononanoyl-CoA => Acetyl-CoA + 7-Carboxy-4-methyl-5-oxoheptanoyl-CoA. 9-Carboxy-6-methyl-3,7-dioxononanoyl-CoA + CoA <=> 7-Carboxy-4-methyl-5-oxoheptanoyl-CoA + Acetyl-CoA (R13483, EC 2.3.1.16). Catalysed by acetyl-CoA acyltransferase: EG342_16895.
- 3,24-Dioxocholest-4-en-26-oyl-CoA => Propanoyl-CoA + 3-Oxochol-4-en-24-oyl-CoA. 3,24-Dioxocholest-4-en-26-oyl-CoA + CoA <=> 3-Oxochol-4-en-24-oyl-CoA + Propanoyl-CoA (R13467, EC 2.3.1.16). Catalysed by acetyl-CoA acyltransferase: EG342_16895.
- 3,22-Dioxochol-4-en-24-oyl-CoA => Acetyl-CoA + 3-Oxopregnene-20-carboxyl-CoA. 3,22-Dioxochol-4-en-24-oyl-CoA + CoA <=> 3-Oxopregnene-20-carboxyl-CoA + Acetyl-CoA (R13471, EC 2.3.1.16). Catalysed by acetyl-CoA acyltransferase: EG342_16895.
